A KEGG organism pathway
Organism: Acinetobacter yuyunsongii (Prokaryotes > Bacteria > other Gammaproteobacteria > Acinetobacter)
The steps and any description are KEGG's general ones. This genome's genes are matched to them by orthology.
Only part of this genome's gene assignments is listed here.

Reactions
* L-Tyrosine <=> 3-(4-Hydroxyphenyl)pyruvate. L-Tyrosine + 2-Oxoglutarate <=> 3-(4-Hydroxyphenyl)pyruvate + L-Glutamate (R00734, EC 2.6.1.9). Catalysed by histidinol-phosphate aminotransferase: hisC (ABLB98_02760).

Name of this pathway: Novobiocin biosynthesis - Acinetobacter yuyunsongii
KEGG pathway ayu00401
Class: Metabolism > Biosynthesis of other secondary metabolites
